Organism: Homo sapiens
Evidence: text mining, prediction, high-throughput screens or automatic expansion of pathway diagrams; not curated as such by hand

Text-mined or predicted regulation:
- Transcription factors without a cited paper, each regulates transcription of [this gene product]: EBF1, EP300, RAD21, SPI1, SRF, ZEB1 [ENCODE-distal]

Target: FAM25G
Identifier: B3EWG6
Protein name: Protein FAM25G